Organism: Mus musculus (translated from human by orthology)
Evidence: text mining, prediction, high-throughput screens or automatic expansion of pathway diagrams; not curated as such by hand

Text-mined or predicted regulation:
- Cdk1 (Cyclin-dependent kinase 1) acts on [this gene product] [NetworKIN; PMID 17570479]
- Csnk2a2 (Casein kinase II subunit alpha') acts on [this gene product] [NetworKIN; PMID 17570479]
- Gsk3b (Glycogen synthase kinase-3 beta) acts on [this gene product] [NetworKIN; PMID 17570479]
- Jun (Transcription factor Jun) induces transcription of [this gene product] [ExTRI; PMID 11689449]
- Tp53 (Cellular tumor antigen p53) induces transcription of [this gene product] [ExTRI; PMID 15750633]
- Transcription factors without a cited paper, each regulates transcription of [this gene product]: Cebpa, Ctcf, Esr1, Ets1, Fos, Foxa1, Gata3, Mitf, Stat1, Tfap2c [PAZAR, DoRothEA confidence D]; Creb1, E2f1, Etv4, Foxk2, Gabpa, Hbp1, Hmgn3, Maf, Maz, Mnt, Mxi1, Myc, Nfe2l2, Rara, Rfx5, Tfap4, Tgif2, Zbtb33, Zeb1, Zfx, Zhx2, Znf639 [ReMap, DoRothEA confidence D]; Egr1 [ENCODE-proximal, HOCOMOCO, PAZAR, DoRothEA confidence C]; Elf1 [ENCODE-proximal, ReMap, DoRothEA confidence D]; Hnf4a [ENCODE-proximal, PAZAR, DoRothEA confidence D]; Hnf4g, Maff, Mafk, Sp2 [ENCODE-proximal]; Mbd1 [ARACNe-GTEx, ReMap, DoRothEA confidence C]; Myb [HOCOMOCO, JASPAR, ReMap, DoRothEA confidence C]; Nrf1 [ARACNe-GTEx, ENCODE-proximal, ReMap, DoRothEA confidence C]; Yy1 [JASPAR, ReMap, DoRothEA confidence C]
- Phosphorylation at Ser522 by Cdk1 [KEA; PMID 17570479]; Gsk3b [KEA; PMID 17570479]
- Phosphorylation at Ser806 by Csnk2a2 [KEA; PMID 17570479]
- Phosphorylation at Ser1035 by Cdk1 [KEA; PMID 17570479]; Gsk3b [KEA; PMID 17570479]

Target: Dido1
Identifier: Q8C9B9
Protein name: Death-inducer obliterator 1